LPS lipid A biosynthesis in Aeromonas simiae

Class: Bacterial outer membrane biogenesis. Proteins placed by automatic annotation (unreviewed entries).

Member: glucosamine-1-phosphate N-acetyltransferase (EC 2.3.1.157); UDP-N-acetylglucosamine diphosphorylase (EC 2.7.7.23). Genes: glmU (FE240_17875, A0A5J6X1L0)
  alpha-D-glucosamine 1-phosphate + acetyl-CoA = N-acetyl-alpha-D-glucosamine 1-phosphate + CoA + H(+) [RHEA:13725]
  N-acetyl-alpha-D-glucosamine 1-phosphate + UTP + H(+) = UDP-N-acetyl-alpha-D-glucosamine + diphosphate [RHEA:13509]
Member: UDP-3-O-(3-hydroxymyristoyl)glucosamine N-acyltransferase (EC 2.3.1.191). Genes: lpxD (FE240_11675, A0A5J6WWE0)
  a UDP-3-O-[(3R)-3-hydroxyacyl]-alpha-D-glucosamine + a (3R)-hydroxyacyl-[ACP] = a UDP-2-N,3-O-bis[(3R)-3-hydroxyacyl]-alpha-D-glucosamine + holo-[ACP] + H(+) [RHEA:53836]
Member: lipid-A-disaccharide synthase (EC 2.4.1.182). Genes: lpxB (FE240_11660, A0A5J6WVV6)
  a lipid X + a UDP-2-N,3-O-bis[(3R)-3-hydroxyacyl]-alpha-D-glucosamine = a lipid A disaccharide + UDP + H(+) [RHEA:67828]
